Organism: Salix purpurea
Source: PlantRegMap (part 2 of 2)
Method: promoter scan with the factor's binding motif, no further support

Genes with the motif in their promoter, continued:
SapurV1A.0669s0030 SapurV1A.0009s0160 SapurV1A.0579s0060 SapurV1A.1256s0030 SapurV1A.0190s0010 SapurV1A.1964s0020 SapurV1A.0139s0410 SapurV1A.6524s0010 SapurV1A.0113s0070 SapurV1A.2723s0030 SapurV1A.0706s0120 SapurV1A.0243s0050 SapurV1A.0074s0120 SapurV1A.0072s0130 SapurV1A.0153s0170 SapurV1A.0052s0670 SapurV1A.2588s0020 SapurV1A.0580s0030 SapurV1A.0273s0050 SapurV1A.0885s0160 SapurV1A.0042s0450 SapurV1A.0019s1110 SapurV1A.0250s0070 SapurV1A.0699s0230 SapurV1A.1228s0020
SapurV1A.2236s0020 SapurV1A.0969s0040 SapurV1A.0700s0100 SapurV1A.0341s0120 SapurV1A.0088s0280 SapurV1A.0077s0520 SapurV1A.0442s0080 SapurV1A.1332s0030 SapurV1A.0386s0160 SapurV1A.1040s0010 SapurV1A.0117s0490 SapurV1A.0022s0040 SapurV1A.0014s0880 SapurV1A.0042s0360 SapurV1A.0086s0090 SapurV1A.0976s0160 SapurV1A.0136s0060 SapurV1A.0001s1970 SapurV1A.0198s0100 SapurV1A.3592s0010 SapurV1A.0062s0010 SapurV1A.1412s0100 SapurV1A.0300s0070 SapurV1A.0333s0080 SapurV1A.0510s0140
SapurV1A.0436s0110 SapurV1A.0608s0140 SapurV1A.0962s0010 SapurV1A.0050s0160 SapurV1A.0036s0300 SapurV1A.1351s0040 SapurV1A.7810s0010 SapurV1A.0096s0140 SapurV1A.0006s0420 SapurV1A.0317s0040 SapurV1A.0335s0030 SapurV1A.0043s0830 SapurV1A.0408s0110 SapurV1A.0021s0080 SapurV1A.0216s0360 SapurV1A.1125s0040 SapurV1A.0272s0180 SapurV1A.0725s0030 SapurV1A.0404s0170 SapurV1A.2114s0020 SapurV1A.0519s0130 SapurV1A.0181s0200 SapurV1A.0017s1120 SapurV1A.0213s0410 SapurV1A.0047s0620
SapurV1A.0993s0100 SapurV1A.1422s0020 SapurV1A.0031s0190 SapurV1A.1086s0120 SapurV1A.0312s0060 SapurV1A.0243s0150 SapurV1A.2062s0010 SapurV1A.0531s0220 SapurV1A.0405s0020 SapurV1A.0695s0040 SapurV1A.0577s0230 SapurV1A.1153s0020 SapurV1A.0077s0370 SapurV1A.1404s0030 SapurV1A.0278s0050 SapurV1A.0077s0580 SapurV1A.6694s0010 SapurV1A.0166s0440 SapurV1A.1573s0070 SapurV1A.0050s0340 SapurV1A.0436s0140 SapurV1A.0137s0180 SapurV1A.0231s0120 SapurV1A.1696s0040 SapurV1A.0021s0730
SapurV1A.0059s0050 SapurV1A.0213s0320 SapurV1A.0599s0050 SapurV1A.0970s0010 SapurV1A.0476s0020 SapurV1A.3067s0010 SapurV1A.0038s0450 SapurV1A.0041s0760 SapurV1A.1182s0010 SapurV1A.4408s0010 SapurV1A.4361s0010 SapurV1A.0532s0040 SapurV1A.0298s0120 SapurV1A.0019s0860 SapurV1A.0085s0350 SapurV1A.0028s0170 SapurV1A.0171s0100 SapurV1A.0869s0070 SapurV1A.0326s0240 SapurV1A.0592s0150 SapurV1A.0289s0210 SapurV1A.0120s0320 SapurV1A.0520s0100 SapurV1A.0006s0890 SapurV1A.0010s0210
SapurV1A.0737s0070 SapurV1A.0708s0130 SapurV1A.0106s0170 SapurV1A.0325s0190 SapurV1A.0696s0030 SapurV1A.0074s0070 SapurV1A.0954s0110 SapurV1A.0384s0020 SapurV1A.0051s0490 SapurV1A.0365s0170 SapurV1A.0024s0010 SapurV1A.0001s0230 SapurV1A.0327s0140 SapurV1A.0456s0090 SapurV1A.3294s0020 SapurV1A.0079s0440 SapurV1A.1651s0050 SapurV1A.0289s0340 SapurV1A.0166s0140 SapurV1A.3903s0020 SapurV1A.2223s0030 SapurV1A.1399s0020 SapurV1A.0199s0300 SapurV1A.1299s0040 SapurV1A.0381s0160
SapurV1A.0040s0570 SapurV1A.0372s0040 SapurV1A.0264s0480 SapurV1A.0857s0090 SapurV1A.1964s0030 SapurV1A.1501s0040 SapurV1A.5012s0010 SapurV1A.1549s0040 SapurV1A.1545s0070 SapurV1A.0203s0160 SapurV1A.0158s0290 SapurV1A.0385s0050 SapurV1A.1406s0010 SapurV1A.0463s0140 SapurV1A.0123s0010 SapurV1A.3543s0010 SapurV1A.0090s0590 SapurV1A.0088s0050 SapurV1A.0152s0560 SapurV1A.0078s0340 SapurV1A.0115s0370 SapurV1A.3069s0030 SapurV1A.0321s0210 SapurV1A.1580s0020 SapurV1A.0140s0240
SapurV1A.0155s0370 SapurV1A.1233s0040 SapurV1A.0545s0070 SapurV1A.1309s0070 SapurV1A.0131s0100 SapurV1A.1571s0080 SapurV1A.4668s0020 SapurV1A.0304s0120 SapurV1A.0285s0210 SapurV1A.1614s0030 SapurV1A.0727s0060 SapurV1A.0765s0060 SapurV1A.1342s0010 SapurV1A.0352s0170 SapurV1A.0005s1070 SapurV1A.1585s0010 SapurV1A.0163s0060 SapurV1A.0224s0040 SapurV1A.0415s0220 SapurV1A.0086s0600 SapurV1A.0102s0210 SapurV1A.0042s0780 SapurV1A.0617s0060 SapurV1A.0469s0110 SapurV1A.0030s0410
SapurV1A.0053s0800 SapurV1A.0009s0020 SapurV1A.0273s0220 SapurV1A.0269s0090 SapurV1A.5691s0010 SapurV1A.0693s0100 SapurV1A.0246s0120 SapurV1A.0828s0040 SapurV1A.1601s0040 SapurV1A.0255s0130 SapurV1A.3489s0020 SapurV1A.2968s0010 SapurV1A.0057s0620 SapurV1A.0416s0130 SapurV1A.0089s0080 SapurV1A.0625s0150 SapurV1A.0817s0070 SapurV1A.0775s0210 SapurV1A.0266s0080 SapurV1A.0024s0390 SapurV1A.0214s0030 SapurV1A.2265s0030 SapurV1A.0294s0080 SapurV1A.1164s0010 SapurV1A.0551s0050
SapurV1A.1130s0100 SapurV1A.0321s0130 SapurV1A.0279s0240 SapurV1A.0058s0280 SapurV1A.0009s0950 SapurV1A.1875s0020 SapurV1A.1076s0060 SapurV1A.0188s0170 SapurV1A.0769s0090 SapurV1A.0023s1000 SapurV1A.0377s0110 SapurV1A.5879s0010 SapurV1A.4093s0010 SapurV1A.0977s0050 SapurV1A.0396s0170 SapurV1A.0047s0570 SapurV1A.0332s0030 SapurV1A.0570s0010 SapurV1A.2783s0010 SapurV1A.1186s0090 SapurV1A.1028s0030 SapurV1A.0191s0290 SapurV1A.0234s0020 SapurV1A.1950s0040 SapurV1A.0604s0030
SapurV1A.1256s0040 SapurV1A.0130s0150 SapurV1A.0101s0090 SapurV1A.0867s0130 SapurV1A.1096s0080 SapurV1A.0444s0210 SapurV1A.0088s0130 SapurV1A.0153s0160 SapurV1A.0179s0240 SapurV1A.0057s0410 SapurV1A.0749s0130 SapurV1A.0826s0020 SapurV1A.0182s0260 SapurV1A.0199s0340 SapurV1A.1284s0070 SapurV1A.0923s0080 SapurV1A.0545s0100 SapurV1A.0603s0070 SapurV1A.0761s0160 SapurV1A.0577s0040 SapurV1A.0218s0130 SapurV1A.0036s0270 SapurV1A.3185s0030 SapurV1A.1450s0020 SapurV1A.0407s0040
SapurV1A.6102s0010 SapurV1A.0172s0130 SapurV1A.0039s0250 SapurV1A.0043s0300 SapurV1A.3323s0010 SapurV1A.0514s0200 SapurV1A.2810s0040 SapurV1A.0003s0590 SapurV1A.0195s0280 SapurV1A.2117s0030 SapurV1A.0822s0080 SapurV1A.0122s0520 SapurV1A.0130s0500 SapurV1A.1839s0060 SapurV1A.2589s0010 SapurV1A.0275s0120 SapurV1A.0195s0250 SapurV1A.1158s0020 SapurV1A.1154s0020 SapurV1A.0484s0150 SapurV1A.0386s0140 SapurV1A.0695s0020 SapurV1A.0524s0160 SapurV1A.0857s0050 SapurV1A.0212s0160
SapurV1A.0009s0740 SapurV1A.1011s0050 SapurV1A.0063s0360 SapurV1A.0007s0900 SapurV1A.1397s0010 SapurV1A.0290s0140 SapurV1A.1044s0040 SapurV1A.0191s0020 SapurV1A.0051s0080 SapurV1A.2183s0040 SapurV1A.0210s0240 SapurV1A.0425s0040 SapurV1A.5647s0010 SapurV1A.0858s0100 SapurV1A.0154s0010 SapurV1A.0494s0100 SapurV1A.0968s0120 SapurV1A.0243s0480 SapurV1A.0067s0340 SapurV1A.0282s0160 SapurV1A.2529s0020 SapurV1A.0486s0080 SapurV1A.0614s0110 SapurV1A.0528s0030 SapurV1A.0921s0030
SapurV1A.0046s0360 SapurV1A.0089s0040 SapurV1A.1469s0030 SapurV1A.0644s0020 SapurV1A.2376s0020 SapurV1A.0111s0040 SapurV1A.1311s0090 SapurV1A.1328s0010 SapurV1A.1507s0020 SapurV1A.2724s0010 SapurV1A.0382s0290 SapurV1A.2003s0030 SapurV1A.0690s0020 SapurV1A.0383s0070 SapurV1A.0159s0350 SapurV1A.0615s0210 SapurV1A.0369s0430 SapurV1A.0218s0310 SapurV1A.0471s0040 SapurV1A.0291s0160 SapurV1A.0057s0300 SapurV1A.1595s0050 SapurV1A.0517s0210 SapurV1A.5411s0010 SapurV1A.3661s0010
SapurV1A.0115s0460 SapurV1A.0196s0200 SapurV1A.0465s0100 SapurV1A.0414s0110 SapurV1A.1528s0020 SapurV1A.0369s0400 SapurV1A.0615s0080 SapurV1A.0253s0130 SapurV1A.1160s0060 SapurV1A.0768s0050 SapurV1A.0353s0050 SapurV1A.0057s0370 SapurV1A.1275s0010 SapurV1A.0494s0120 SapurV1A.0081s0590 SapurV1A.1067s0030 SapurV1A.0015s0710 SapurV1A.5003s0010 SapurV1A.1714s0030 SapurV1A.0445s0030 SapurV1A.0492s0220 SapurV1A.0090s0360 SapurV1A.0744s0010 SapurV1A.1016s0040 SapurV1A.0550s0280
SapurV1A.2140s0020 SapurV1A.0550s0180 SapurV1A.0165s0130 SapurV1A.0225s0260 SapurV1A.1318s0090 SapurV1A.0076s0270 SapurV1A.5862s0010 SapurV1A.1660s0030 SapurV1A.0035s0420 SapurV1A.0043s0610 SapurV1A.0759s0160 SapurV1A.1911s0040 SapurV1A.0442s0210 SapurV1A.2631s0010 SapurV1A.0661s0130 SapurV1A.3073s0010 SapurV1A.0104s0430 SapurV1A.0165s0010 SapurV1A.0921s0070 SapurV1A.0012s0450 SapurV1A.0049s0300 SapurV1A.0644s0160 SapurV1A.1590s0010 SapurV1A.0518s0010 SapurV1A.0017s0390
SapurV1A.0039s0080 SapurV1A.0319s0170 SapurV1A.0226s0360 SapurV1A.0043s0270 SapurV1A.3281s0020 SapurV1A.0153s0420 SapurV1A.1145s0070 SapurV1A.1911s0030 SapurV1A.2250s0050 SapurV1A.0806s0060 SapurV1A.0289s0240 SapurV1A.0615s0090 SapurV1A.3197s0010 SapurV1A.0751s0140 SapurV1A.0059s0480 SapurV1A.0009s0200 SapurV1A.0768s0180 SapurV1A.1112s0030 SapurV1A.0036s0190 SapurV1A.0647s0120 SapurV1A.0720s0120 SapurV1A.0038s0770 SapurV1A.0269s0270 SapurV1A.0891s0010 SapurV1A.0119s0500
SapurV1A.0825s0050 SapurV1A.7156s0010 SapurV1A.0543s0260 SapurV1A.1087s0040 SapurV1A.1752s0040 SapurV1A.0391s0040 SapurV1A.1139s0110 SapurV1A.6676s0010 SapurV1A.0650s0080 SapurV1A.0801s0030 SapurV1A.0194s0010 SapurV1A.0017s0900 SapurV1A.0053s0810 SapurV1A.0833s0060 SapurV1A.0217s0180 SapurV1A.0220s0090 SapurV1A.0241s0120 SapurV1A.0808s0200 SapurV1A.4115s0010 SapurV1A.0621s0160 SapurV1A.0278s0320 SapurV1A.0221s0140 SapurV1A.0005s0660 SapurV1A.0319s0100 SapurV1A.0673s0040
SapurV1A.0088s0270 SapurV1A.0152s0070 SapurV1A.1895s0020 SapurV1A.0320s0140 SapurV1A.0136s0390 SapurV1A.2412s0040 SapurV1A.0007s0920 SapurV1A.0034s0250 SapurV1A.0861s0160 SapurV1A.1015s0020 SapurV1A.0071s0630 SapurV1A.0804s0030 SapurV1A.0019s0640 SapurV1A.0137s0040 SapurV1A.1096s0090 SapurV1A.0068s0540 SapurV1A.1009s0090 SapurV1A.0110s0450 SapurV1A.0168s0050 SapurV1A.0319s0180 SapurV1A.0691s0200 SapurV1A.0186s0220 SapurV1A.1119s0020 SapurV1A.0802s0230 SapurV1A.0028s0020
SapurV1A.0006s0400 SapurV1A.0037s0390 SapurV1A.1579s0010 SapurV1A.1225s0100 SapurV1A.0011s0840 SapurV1A.0249s0040 SapurV1A.0147s0410 SapurV1A.0224s0110 SapurV1A.1122s0010 SapurV1A.0949s0070 SapurV1A.0343s0040 SapurV1A.0497s0020 SapurV1A.0550s0010 SapurV1A.0014s0550 SapurV1A.2243s0030 SapurV1A.0051s0330 SapurV1A.0394s0160 SapurV1A.0096s0280 SapurV1A.1439s0020 SapurV1A.0023s0380 SapurV1A.2367s0010 SapurV1A.0278s0290 SapurV1A.0597s0060 SapurV1A.0470s0280 SapurV1A.0480s0150
SapurV1A.1947s0020 SapurV1A.0307s0110 SapurV1A.0001s1070 SapurV1A.0083s0020 SapurV1A.4318s0010 SapurV1A.0164s0450 SapurV1A.0558s0140 SapurV1A.0155s0250 SapurV1A.3719s0030 SapurV1A.0118s0550 SapurV1A.0542s0010 SapurV1A.0102s0390 SapurV1A.0036s0180 SapurV1A.0387s0210 SapurV1A.0173s0140 SapurV1A.0120s0150 SapurV1A.0778s0030 SapurV1A.0278s0310 SapurV1A.2003s0040 SapurV1A.0011s0350 SapurV1A.0049s0100 SapurV1A.0163s0320 SapurV1A.0001s0990 SapurV1A.0043s0280 SapurV1A.0044s0590
SapurV1A.1289s0030 SapurV1A.0007s0910 SapurV1A.0226s0110 SapurV1A.0223s0390 SapurV1A.0256s0180 SapurV1A.0323s0120 SapurV1A.0119s0520 SapurV1A.0153s0230 SapurV1A.0593s0060 SapurV1A.1258s0140 SapurV1A.0579s0100 SapurV1A.0125s0460 SapurV1A.0089s0170 SapurV1A.2770s0010 SapurV1A.0152s0250 SapurV1A.0315s0080 SapurV1A.4372s0020 SapurV1A.1013s0050 SapurV1A.0483s0040 SapurV1A.0717s0010 SapurV1A.0147s0290 SapurV1A.0011s0130 SapurV1A.1469s0080 SapurV1A.0045s0760 SapurV1A.2443s0020
SapurV1A.0021s0890 SapurV1A.1131s0040 SapurV1A.1780s0010 SapurV1A.1375s0030 SapurV1A.0319s0040 SapurV1A.0721s0040 SapurV1A.0287s0080 SapurV1A.1981s0020 SapurV1A.0808s0230 SapurV1A.0006s0250 SapurV1A.0009s0670 SapurV1A.0685s0130 SapurV1A.2050s0020 SapurV1A.4836s0010 SapurV1A.0354s0060 SapurV1A.0126s0020 SapurV1A.0328s0090 SapurV1A.0174s0120 SapurV1A.0097s0090 SapurV1A.1308s0050 SapurV1A.0041s0490 SapurV1A.0181s0060 SapurV1A.0016s0130 SapurV1A.0208s0130 SapurV1A.0163s0190
SapurV1A.0525s0030 SapurV1A.0072s0240 SapurV1A.0014s1240 SapurV1A.7155s0010 SapurV1A.0821s0030 SapurV1A.0327s0170 SapurV1A.0108s0230 SapurV1A.0204s0170 SapurV1A.0845s0080 SapurV1A.0399s0230 SapurV1A.1081s0020 SapurV1A.0231s0240 SapurV1A.0116s0060 SapurV1A.2777s0020 SapurV1A.0576s0040 SapurV1A.0074s0090 SapurV1A.2541s0030 SapurV1A.0389s0150 SapurV1A.0368s0170 SapurV1A.0709s0060 SapurV1A.0110s0110 SapurV1A.1310s0030 SapurV1A.1120s0020 SapurV1A.1839s0040 SapurV1A.0370s0110
SapurV1A.1460s0080 SapurV1A.0258s0300 SapurV1A.0188s0370 SapurV1A.0208s0370 SapurV1A.0453s0010 SapurV1A.0018s0600 SapurV1A.0150s0020 SapurV1A.0023s0270 SapurV1A.2968s0020 SapurV1A.0081s0290 SapurV1A.0104s0030 SapurV1A.0608s0070 SapurV1A.0272s0170 SapurV1A.0037s0230 SapurV1A.0001s0590 SapurV1A.0055s0360 SapurV1A.0045s0620 SapurV1A.0344s0210 SapurV1A.0209s0300 SapurV1A.0201s0040 SapurV1A.0160s0060 SapurV1A.3257s0020 SapurV1A.1032s0080 SapurV1A.2604s0010 SapurV1A.4388s0010
SapurV1A.0014s0480 SapurV1A.0083s0260 SapurV1A.0406s0060 SapurV1A.1041s0010 SapurV1A.0238s0130 SapurV1A.0264s0300 SapurV1A.0345s0280 SapurV1A.2032s0010 SapurV1A.0622s0130 SapurV1A.0702s0030 SapurV1A.0028s0460 SapurV1A.4388s0020 SapurV1A.3385s0010 SapurV1A.1820s0050 SapurV1A.0186s0020 SapurV1A.0114s0590 SapurV1A.0161s0100 SapurV1A.0710s0200 SapurV1A.0892s0050 SapurV1A.0494s0110 SapurV1A.0760s0050 SapurV1A.0003s0960 SapurV1A.1303s0060 SapurV1A.0029s0550 SapurV1A.1535s0050
SapurV1A.2517s0010 SapurV1A.2815s0010 SapurV1A.0391s0100 SapurV1A.0961s0070 SapurV1A.0021s0870 SapurV1A.0650s0090 SapurV1A.4893s0010 SapurV1A.0038s0470 SapurV1A.0346s0050 SapurV1A.0878s0130 SapurV1A.0008s0580 SapurV1A.0346s0020 SapurV1A.0896s0080 SapurV1A.1056s0030 SapurV1A.0120s0270 SapurV1A.0030s0260 SapurV1A.0321s0080 SapurV1A.2934s0020 SapurV1A.0302s0310 SapurV1A.0468s0340 SapurV1A.1241s0020 SapurV1A.0532s0140 SapurV1A.0039s0500 SapurV1A.0003s0120 SapurV1A.0316s0120
SapurV1A.0030s0230 SapurV1A.0176s0380 SapurV1A.3270s0010 SapurV1A.0368s0130 SapurV1A.2011s0020 SapurV1A.0103s0330 SapurV1A.0465s0220 SapurV1A.0657s0060 SapurV1A.0969s0020 SapurV1A.0014s0930 SapurV1A.0593s0140 SapurV1A.0062s0320 SapurV1A.0017s0510 SapurV1A.0004s0210 SapurV1A.3143s0010 SapurV1A.0111s0290 SapurV1A.1124s0100 SapurV1A.0311s0290 SapurV1A.0002s0180 SapurV1A.0415s0170 SapurV1A.0825s0100 SapurV1A.0435s0020 SapurV1A.1649s0010 SapurV1A.0025s0420 SapurV1A.1377s0010
SapurV1A.1171s0070 SapurV1A.1010s0030 SapurV1A.1128s0100 SapurV1A.1850s0020 SapurV1A.1248s0050 SapurV1A.0045s0400 SapurV1A.0665s0060 SapurV1A.1486s0040 SapurV1A.0954s0040 SapurV1A.1082s0020 SapurV1A.0016s1110 SapurV1A.0376s0240 SapurV1A.0529s0040 SapurV1A.0006s0520 SapurV1A.0155s0380 SapurV1A.0522s0050 SapurV1A.2144s0010 SapurV1A.0268s0200 SapurV1A.0037s0470 SapurV1A.0509s0070 SapurV1A.1744s0030 SapurV1A.0450s0200 SapurV1A.0799s0030 SapurV1A.0294s0120 SapurV1A.0536s0060
SapurV1A.0193s0120 SapurV1A.1483s0080 SapurV1A.0110s0370 SapurV1A.0411s0070 SapurV1A.0016s0710 SapurV1A.0525s0180 SapurV1A.1087s0080 SapurV1A.0013s0010 SapurV1A.0869s0190 SapurV1A.1436s0040 SapurV1A.1675s0030 SapurV1A.0270s0120 SapurV1A.0010s0790 SapurV1A.0481s0060 SapurV1A.0840s0040 SapurV1A.0498s0220 SapurV1A.0023s0410 SapurV1A.0258s0030 SapurV1A.0648s0130 SapurV1A.2662s0030 SapurV1A.0136s0030 SapurV1A.0054s0090 SapurV1A.0036s1090 SapurV1A.0811s0060 SapurV1A.0161s0020
SapurV1A.0045s0220 SapurV1A.0690s0210 SapurV1A.0063s0550 SapurV1A.0182s0140 SapurV1A.0294s0040 SapurV1A.4072s0010 SapurV1A.0218s0150 SapurV1A.0311s0220 SapurV1A.0070s0320 SapurV1A.1070s0080 SapurV1A.0444s0040 SapurV1A.0766s0150 SapurV1A.0895s0030 SapurV1A.4236s0010 SapurV1A.0543s0160 SapurV1A.0104s0320 SapurV1A.0143s0310 SapurV1A.0705s0160 SapurV1A.0400s0260 SapurV1A.0301s0010 SapurV1A.0643s0230 SapurV1A.0106s0090 SapurV1A.0554s0290 SapurV1A.0169s0240 SapurV1A.0477s0150
SapurV1A.0166s0290 SapurV1A.0093s0340 SapurV1A.0032s0480 SapurV1A.0087s0220 SapurV1A.0001s1160 SapurV1A.0158s0050 SapurV1A.0068s0530 SapurV1A.0747s0060 SapurV1A.0263s0370 SapurV1A.0235s0180 SapurV1A.0626s0230 SapurV1A.1258s0080 SapurV1A.0626s0120 SapurV1A.0209s0120 SapurV1A.0389s0250 SapurV1A.0024s0790 SapurV1A.0216s0370 SapurV1A.0124s0020 SapurV1A.1573s0050 SapurV1A.0085s0330 SapurV1A.2202s0020 SapurV1A.0013s0270 SapurV1A.0391s0030 SapurV1A.0045s0110 SapurV1A.0437s0080
SapurV1A.0167s0440 SapurV1A.1494s0060 SapurV1A.4144s0010 SapurV1A.0010s0810 SapurV1A.0023s0100 SapurV1A.1459s0050 SapurV1A.0073s0420 SapurV1A.0894s0010 SapurV1A.0076s0400 SapurV1A.0964s0030 SapurV1A.0041s0540 SapurV1A.1535s0020 SapurV1A.0263s0190 SapurV1A.0449s0290 SapurV1A.1095s0010 SapurV1A.0976s0130 SapurV1A.0665s0030 SapurV1A.1333s0020 SapurV1A.1111s0040 SapurV1A.0304s0040 SapurV1A.0006s1060 SapurV1A.0022s0700 SapurV1A.0752s0130 SapurV1A.0381s0170 SapurV1A.1084s0020
SapurV1A.0070s0780 SapurV1A.0077s0350 SapurV1A.0218s0020 SapurV1A.2187s0040 SapurV1A.1962s0010 SapurV1A.2696s0010 SapurV1A.0708s0160 SapurV1A.0163s0500 SapurV1A.0089s0410 SapurV1A.0630s0080 SapurV1A.0227s0290 SapurV1A.1186s0010 SapurV1A.0074s0150 SapurV1A.0977s0070 SapurV1A.0147s0310 SapurV1A.0486s0070 SapurV1A.0857s0230 SapurV1A.0003s0700 SapurV1A.0028s0720 SapurV1A.0679s0040 SapurV1A.0359s0200 SapurV1A.1331s0040 SapurV1A.0093s0210 SapurV1A.0225s0250 SapurV1A.1959s0020
SapurV1A.0113s0210 SapurV1A.1617s0010 SapurV1A.0032s0210 SapurV1A.0080s0140 SapurV1A.0166s0390 SapurV1A.0007s0480 SapurV1A.0018s0110 SapurV1A.0980s0030 SapurV1A.0035s0470 SapurV1A.0338s0290 SapurV1A.1069s0080 SapurV1A.0213s0450 SapurV1A.2248s0020 SapurV1A.0544s0210 SapurV1A.1886s0030 SapurV1A.0080s0310 SapurV1A.1555s0030 SapurV1A.2176s0030 SapurV1A.1292s0010 SapurV1A.0594s0120 SapurV1A.0117s0090 SapurV1A.0860s0150 SapurV1A.0360s0200 SapurV1A.1825s0010 SapurV1A.0765s0080
SapurV1A.0506s0190 SapurV1A.0809s0070 SapurV1A.0214s0140 SapurV1A.1660s0020 SapurV1A.8203s0010 SapurV1A.4657s0010 SapurV1A.0009s0050 SapurV1A.0421s0010 SapurV1A.1735s0030 SapurV1A.0006s1180 SapurV1A.0020s0430 SapurV1A.1292s0030 SapurV1A.0275s0040 SapurV1A.0167s0050 SapurV1A.0947s0070 SapurV1A.0165s0030 SapurV1A.0010s1130 SapurV1A.0006s0280 SapurV1A.0611s0080 SapurV1A.0822s0110 SapurV1A.0039s0710 SapurV1A.0019s0770 SapurV1A.0396s0050 SapurV1A.0647s0040 SapurV1A.0626s0140
SapurV1A.0368s0240 SapurV1A.0233s0250 SapurV1A.0253s0140 SapurV1A.0401s0220 SapurV1A.0250s0360 SapurV1A.0029s0590 SapurV1A.0507s0220 SapurV1A.0451s0090 SapurV1A.1881s0030 SapurV1A.0015s0640 SapurV1A.0059s0620 SapurV1A.1390s0020 SapurV1A.0478s0010 SapurV1A.0398s0030 SapurV1A.0798s0100 SapurV1A.0495s0090 SapurV1A.1252s0040 SapurV1A.0418s0300 SapurV1A.0084s0630 SapurV1A.3235s0010 SapurV1A.0160s0030 SapurV1A.0338s0270 SapurV1A.0015s0150 SapurV1A.0222s0140 SapurV1A.0174s0040
SapurV1A.1188s0120 SapurV1A.1155s0080 SapurV1A.0295s0280 SapurV1A.0324s0060 SapurV1A.0018s0200 SapurV1A.5421s0010 SapurV1A.0155s0210 SapurV1A.0056s0770 SapurV1A.0324s0250 SapurV1A.0411s0320 SapurV1A.0792s0060 SapurV1A.0845s0090 SapurV1A.0705s0140 SapurV1A.0064s0200 SapurV1A.0724s0080 SapurV1A.0155s0360 SapurV1A.0200s0260 SapurV1A.0305s0130 SapurV1A.0042s0730 SapurV1A.0221s0080 SapurV1A.0597s0020 SapurV1A.0825s0220 SapurV1A.0999s0060 SapurV1A.0052s0770 SapurV1A.0054s0630
SapurV1A.0245s0130 SapurV1A.0011s0640 SapurV1A.0587s0160 SapurV1A.1147s0020 SapurV1A.0736s0010 SapurV1A.2305s0030 SapurV1A.0243s0470 SapurV1A.0673s0060 SapurV1A.1012s0110 SapurV1A.4931s0010 SapurV1A.0166s0380 SapurV1A.3153s0010 SapurV1A.5107s0020 SapurV1A.6841s0010 SapurV1A.4021s0020 SapurV1A.1018s0080 SapurV1A.0688s0010 SapurV1A.0822s0070 SapurV1A.1774s0020 SapurV1A.0970s0080 SapurV1A.0147s0350 SapurV1A.6501s0010 SapurV1A.0255s0210 SapurV1A.1225s0120 SapurV1A.0317s0070
SapurV1A.0058s0640 SapurV1A.0302s0160 SapurV1A.0855s0030 SapurV1A.1010s0050 SapurV1A.0610s0080 SapurV1A.0064s0310 SapurV1A.6089s0010 SapurV1A.0001s0580 SapurV1A.0294s0240 SapurV1A.0824s0020 SapurV1A.0034s0810 SapurV1A.0032s0160 SapurV1A.1617s0050 SapurV1A.0312s0030 SapurV1A.0939s0090 SapurV1A.0197s0020 SapurV1A.0010s0130 SapurV1A.0925s0030 SapurV1A.0002s0240 SapurV1A.0183s0220 SapurV1A.0060s0170 SapurV1A.0072s0450 SapurV1A.0770s0170 SapurV1A.2981s0010 SapurV1A.2651s0010
SapurV1A.0097s0120 SapurV1A.0001s2950 SapurV1A.0065s0270 SapurV1A.0782s0050 SapurV1A.0065s0420 SapurV1A.0129s0530 SapurV1A.2128s0020 SapurV1A.0189s0320 SapurV1A.2526s0020 SapurV1A.0797s0020 SapurV1A.0353s0030 SapurV1A.0586s0060 SapurV1A.0023s0780 SapurV1A.0699s0260 SapurV1A.0943s0070 SapurV1A.1250s0010 SapurV1A.0033s0550 SapurV1A.0008s0570 SapurV1A.0537s0130 SapurV1A.0070s0580 SapurV1A.0144s0080 SapurV1A.0089s0360 SapurV1A.1007s0040 SapurV1A.0040s0460 SapurV1A.0750s0070
SapurV1A.0203s0080 SapurV1A.0299s0350 SapurV1A.0215s0310 SapurV1A.1429s0050 SapurV1A.0454s0110 SapurV1A.0068s0820 SapurV1A.0100s0250 SapurV1A.0504s0160 SapurV1A.0119s0140 SapurV1A.0043s0850 SapurV1A.0243s0070 SapurV1A.0384s0130 SapurV1A.0094s0510 SapurV1A.0419s0270 SapurV1A.0165s0170 SapurV1A.1486s0120 SapurV1A.0200s0350 SapurV1A.7550s0010 SapurV1A.0484s0140 SapurV1A.0258s0250 SapurV1A.6523s0010 SapurV1A.1720s0010 SapurV1A.0954s0030 SapurV1A.2376s0030 SapurV1A.0324s0030
SapurV1A.0019s0760 SapurV1A.4754s0020 SapurV1A.2746s0020 SapurV1A.0054s0050 SapurV1A.0989s0010 SapurV1A.0463s0260 SapurV1A.1218s0020 SapurV1A.0679s0100 SapurV1A.0288s0140 SapurV1A.0751s0180 SapurV1A.0746s0090 SapurV1A.3362s0020 SapurV1A.1212s0070 SapurV1A.0073s0330 SapurV1A.0043s0370 SapurV1A.0021s0590 SapurV1A.1156s0010 SapurV1A.0248s0320 SapurV1A.0177s0210 SapurV1A.0169s0190 SapurV1A.1230s0050 SapurV1A.0269s0060 SapurV1A.0052s0280 SapurV1A.0905s0070 SapurV1A.0013s0720
SapurV1A.0016s1290 SapurV1A.0984s0070 SapurV1A.0694s0070 SapurV1A.0449s0150 SapurV1A.0214s0220 SapurV1A.5672s0010 SapurV1A.0182s0090 SapurV1A.0179s0190 SapurV1A.0325s0050 SapurV1A.0029s0060 SapurV1A.0239s0260 SapurV1A.0615s0070 SapurV1A.0036s0570 SapurV1A.0138s0190 SapurV1A.0917s0120 SapurV1A.1982s0020 SapurV1A.0245s0170 SapurV1A.0268s0150 SapurV1A.0228s0210 SapurV1A.1164s0020 SapurV1A.0586s0080 SapurV1A.0596s0110 SapurV1A.0354s0240 SapurV1A.0679s0070 SapurV1A.1138s0090
SapurV1A.0066s0120 SapurV1A.0083s0270 SapurV1A.0588s0100 SapurV1A.0835s0040 SapurV1A.0593s0070 SapurV1A.1041s0060 SapurV1A.0010s0680 SapurV1A.1338s0020 SapurV1A.2838s0010 SapurV1A.0717s0140 SapurV1A.0019s0510 SapurV1A.0893s0010 SapurV1A.0248s0290 SapurV1A.0469s0060 SapurV1A.0113s0190 SapurV1A.0375s0260 SapurV1A.3881s0020 SapurV1A.1175s0050 SapurV1A.2948s0010 SapurV1A.0128s0360 SapurV1A.0041s0120 SapurV1A.0003s0180 SapurV1A.0013s0970 SapurV1A.0911s0090 SapurV1A.0002s0270
SapurV1A.0410s0180 SapurV1A.0259s0230 SapurV1A.0345s0290 SapurV1A.0077s0040 SapurV1A.0136s0100 SapurV1A.0187s0140 SapurV1A.0001s1900 SapurV1A.0465s0010 SapurV1A.0087s0110 SapurV1A.0773s0060 SapurV1A.0857s0170 SapurV1A.0216s0180 SapurV1A.0010s1250 SapurV1A.0122s0260 SapurV1A.1533s0100 SapurV1A.0405s0030 SapurV1A.0078s0230 SapurV1A.1041s0040 SapurV1A.0004s0480 SapurV1A.0069s0370 SapurV1A.0255s0110 SapurV1A.0059s0570 SapurV1A.0059s0360 SapurV1A.0196s0380 SapurV1A.0013s0990
SapurV1A.0067s0070 SapurV1A.3847s0010 SapurV1A.0150s0350 SapurV1A.0570s0020 SapurV1A.3648s0010 SapurV1A.1070s0030 SapurV1A.0411s0310 SapurV1A.1518s0030 SapurV1A.0592s0120 SapurV1A.0021s0540 SapurV1A.0924s0020 SapurV1A.1210s0030 SapurV1A.0671s0090 SapurV1A.1691s0010 SapurV1A.0070s0280 SapurV1A.0587s0010 SapurV1A.0170s0130 SapurV1A.0174s0060 SapurV1A.0811s0120 SapurV1A.0056s0610 SapurV1A.0275s0090 SapurV1A.6318s0010 SapurV1A.0009s1290 SapurV1A.0130s0400 SapurV1A.0984s0100
SapurV1A.0367s0140 SapurV1A.0022s0600 SapurV1A.0255s0200 SapurV1A.0218s0520 SapurV1A.0666s0100 SapurV1A.0469s0010 SapurV1A.0641s0140 SapurV1A.0538s0010 SapurV1A.0594s0180 SapurV1A.0459s0170 SapurV1A.0242s0040 SapurV1A.0059s0730 SapurV1A.0001s2670 SapurV1A.0200s0180 SapurV1A.0847s0040 SapurV1A.0675s0140 SapurV1A.0039s0210 SapurV1A.3635s0010 SapurV1A.0248s0330 SapurV1A.1862s0030 SapurV1A.0048s0520 SapurV1A.0896s0130 SapurV1A.0390s0300 SapurV1A.0845s0100 SapurV1A.0937s0030
SapurV1A.0510s0200 SapurV1A.1491s0040 SapurV1A.1355s0150 SapurV1A.0301s0160 SapurV1A.3746s0010 SapurV1A.0601s0130 SapurV1A.1631s0020 SapurV1A.0031s0420 SapurV1A.0144s0310 SapurV1A.0764s0060 SapurV1A.0082s0400 SapurV1A.0348s0220 SapurV1A.0324s0160 SapurV1A.0325s0150 SapurV1A.1383s0130 SapurV1A.0614s0050 SapurV1A.0310s0070 SapurV1A.0090s0160 SapurV1A.0044s0460 SapurV1A.0009s1140 SapurV1A.0361s0150 SapurV1A.1086s0100 SapurV1A.0307s0030 SapurV1A.1737s0020 SapurV1A.0866s0040
SapurV1A.0149s0510 SapurV1A.1879s0010 SapurV1A.0127s0180 SapurV1A.0770s0080 SapurV1A.0388s0210 SapurV1A.0903s0060 SapurV1A.0097s0060 SapurV1A.0010s0520 SapurV1A.0503s0010 SapurV1A.1409s0020 SapurV1A.0036s0110 SapurV1A.0082s0470 SapurV1A.1279s0010 SapurV1A.1350s0020 SapurV1A.0661s0140 SapurV1A.0586s0190 SapurV1A.0360s0040 SapurV1A.0155s0240 SapurV1A.0001s1660 SapurV1A.0629s0240 SapurV1A.1486s0080 SapurV1A.0888s0130 SapurV1A.0477s0130 SapurV1A.1119s0070 SapurV1A.0554s0260
SapurV1A.0006s0740 SapurV1A.0374s0300 SapurV1A.2354s0020 SapurV1A.0010s0220 SapurV1A.0093s0390 SapurV1A.0099s0010 SapurV1A.0035s0860 SapurV1A.0135s0460 SapurV1A.0184s0090 SapurV1A.4061s0020 SapurV1A.0003s0760 SapurV1A.1349s0040 SapurV1A.0034s0440 SapurV1A.1720s0030 SapurV1A.0850s0150 SapurV1A.0059s0270 SapurV1A.0108s0330 SapurV1A.0243s0100 SapurV1A.0150s0140 SapurV1A.0069s0190 SapurV1A.1873s0040 SapurV1A.0048s0190 SapurV1A.0123s0160 SapurV1A.1361s0010 SapurV1A.1561s0070
SapurV1A.1378s0080 SapurV1A.0403s0200 SapurV1A.0681s0040 SapurV1A.1540s0080 SapurV1A.0449s0300 SapurV1A.0230s0150 SapurV1A.0477s0040 SapurV1A.0020s0360 SapurV1A.0574s0200 SapurV1A.3462s0010 SapurV1A.0971s0070 SapurV1A.0195s0010 SapurV1A.0066s0190 SapurV1A.0001s1240 SapurV1A.1520s0010 SapurV1A.0035s0610 SapurV1A.0595s0060 SapurV1A.0010s0510 SapurV1A.0459s0240 SapurV1A.0072s0010 SapurV1A.0594s0050 SapurV1A.1134s0050 SapurV1A.0561s0260 SapurV1A.0010s0470 SapurV1A.0627s0080
SapurV1A.0143s0290 SapurV1A.4643s0010 SapurV1A.0368s0390 SapurV1A.0417s0250 SapurV1A.1888s0030 SapurV1A.0217s0070 SapurV1A.0495s0110 SapurV1A.1310s0040 SapurV1A.0001s1340 SapurV1A.0276s0120 SapurV1A.0620s0010 SapurV1A.0650s0070 SapurV1A.0162s0230 SapurV1A.2555s0020 SapurV1A.0124s0530 SapurV1A.0073s0260 SapurV1A.1480s0060 SapurV1A.0401s0200 SapurV1A.0635s0150 SapurV1A.0942s0110 SapurV1A.0015s0700 SapurV1A.3819s0010 SapurV1A.2986s0030 SapurV1A.2548s0020 SapurV1A.0060s0470
SapurV1A.0163s0230 SapurV1A.0170s0090 SapurV1A.0188s0540 SapurV1A.0061s0020 SapurV1A.0208s0230 SapurV1A.0588s0190 SapurV1A.0411s0090 SapurV1A.0423s0240 SapurV1A.0030s0180 SapurV1A.0760s0100 SapurV1A.0505s0030 SapurV1A.0656s0150 SapurV1A.0149s0370 SapurV1A.0358s0080 SapurV1A.0010s0630 SapurV1A.0171s0430 SapurV1A.0430s0100 SapurV1A.0186s0060 SapurV1A.0256s0250 SapurV1A.0089s0580 SapurV1A.1375s0020 SapurV1A.0159s0250 SapurV1A.2336s0020 SapurV1A.0039s0310 SapurV1A.0060s0390
SapurV1A.0273s0080 SapurV1A.0298s0160 SapurV1A.1895s0010 SapurV1A.0180s0340 SapurV1A.0361s0260 SapurV1A.0127s0230 SapurV1A.0469s0030 SapurV1A.0594s0020 SapurV1A.0107s0200 SapurV1A.0174s0020 SapurV1A.0161s0210 SapurV1A.0684s0130 SapurV1A.0001s0500 SapurV1A.0194s0070 SapurV1A.1021s0020 SapurV1A.0254s0240 SapurV1A.1044s0210 SapurV1A.2860s0030 SapurV1A.0662s0030 SapurV1A.0128s0170 SapurV1A.0027s0650 SapurV1A.0057s0090 SapurV1A.2865s0010 SapurV1A.1430s0080 SapurV1A.0284s0030
SapurV1A.0782s0100 SapurV1A.0270s0090 SapurV1A.0807s0050 SapurV1A.0731s0120 SapurV1A.0207s0070 SapurV1A.1156s0040 SapurV1A.0228s0290 SapurV1A.0835s0070 SapurV1A.0055s0430 SapurV1A.0447s0170 SapurV1A.0010s0970 SapurV1A.1421s0010 SapurV1A.1214s0020 SapurV1A.0030s0220 SapurV1A.0860s0050 SapurV1A.0129s0150 SapurV1A.0154s0220 SapurV1A.0498s0260 SapurV1A.1822s0040 SapurV1A.0333s0090 SapurV1A.0633s0180 SapurV1A.1134s0070 SapurV1A.0054s0320 SapurV1A.0236s0270 SapurV1A.0360s0170
SapurV1A.0165s0160 SapurV1A.0053s0510 SapurV1A.0273s0020 SapurV1A.0787s0050 SapurV1A.1578s0020 SapurV1A.0729s0040 SapurV1A.0038s0920 SapurV1A.0064s0400 SapurV1A.0517s0200 SapurV1A.0096s0040 SapurV1A.7879s0010 SapurV1A.0931s0040 SapurV1A.0573s0120 SapurV1A.0098s0110 SapurV1A.3518s0020 SapurV1A.1349s0050 SapurV1A.0592s0050 SapurV1A.1121s0060 SapurV1A.0013s1010 SapurV1A.2229s0010 SapurV1A.1712s0030 SapurV1A.0473s0070 SapurV1A.0307s0160 SapurV1A.0019s0750 SapurV1A.1404s0010
SapurV1A.0006s1220 SapurV1A.0027s0970 SapurV1A.5118s0010 SapurV1A.0155s0220 SapurV1A.1955s0010 SapurV1A.0681s0050 SapurV1A.0301s0130 SapurV1A.0707s0030 SapurV1A.1238s0110 SapurV1A.0290s0080 SapurV1A.0011s0150 SapurV1A.3640s0010 SapurV1A.0501s0160 SapurV1A.0798s0220 SapurV1A.0608s0090 SapurV1A.0266s0280 SapurV1A.2426s0010 SapurV1A.0794s0010 SapurV1A.1237s0120 SapurV1A.1603s0070 SapurV1A.0266s0400 SapurV1A.1278s0010 SapurV1A.0010s0310 SapurV1A.2013s0020 SapurV1A.1092s0050
SapurV1A.0511s0230 SapurV1A.1568s0100 SapurV1A.0954s0080 SapurV1A.0269s0240 SapurV1A.1877s0050 SapurV1A.2388s0030

Regulon: SapurV1A.0551s0030 targets
